DTDP-L-rhamnose biosynthesis in Fuscovulum blasticum DSM 2131

Class: Carbohydrate biosynthesis. Proteins placed by automatic annotation (unreviewed entries).

Member: dTDP-4-dehydrorhamnose 3,5-epimerase (EC 5.1.3.13). Genes: rfbC (C5F44_15335, A0A2T4J5C7)
  dTDP-4-dehydro-6-deoxy-alpha-D-glucose = dTDP-4-dehydro-beta-L-rhamnose [RHEA:16969]
Member: dTDP-4-dehydrorhamnose reductase (EC 1.1.1.133). Genes: rfbD (C5F44_15325, A0A2T4J5D0)
  dTDP-beta-L-rhamnose + NADP(+) = dTDP-4-dehydro-beta-L-rhamnose + NADPH + H(+) [RHEA:21796]
